Organism: Oryza barthii
Source: PlantRegMap
Method: promoter scan with the factor's binding motif, no further support

Genes with the motif in their promoter (1542):
COQ3, EPlOBAG00000000035, EPlOBAG00000000039, EPlOBAG00000000102, EPlOBAG00000000103, EPlOBAG00000000227, EPlOBAG00000000229, EPlOBAG00000000233, EPlOBAG00000000234, EPlOBAG00000000235, EPlOBAG00000000237, EPlOBAG00000000240, EPlOBAG00000000245, EPlOBAG00000000247, EPlOBAG00000000275, EPlOBAG00000000293, EPlOBAG00000000309, EPlOBAG00000000313, EPlOBAG00000000339, EPlOBAG00000000388, EPlOBAG00000000521, EPlOBAG00000000569, EPlOBAG00000000766, EPlOBAG00000000769, EPlOBAG00000000771,
EPlOBAG00000000772, EPlOBAG00000000774, EPlOBAG00000000775, EPlOBAG00000000776, EPlOBAG00000000778, EPlOBAG00000000779, EPlOBAG00000000781, EPlOBAG00000000784, EPlOBAG00000000785, EPlOBAG00000000788, EPlOBAG00000000789, EPlOBAG00000000792, EPlOBAG00000000795, EPlOBAG00000000797, EPlOBAG00000000800, EPlOBAG00000000802, EPlOBAG00000000805, EPlOBAG00000000808, EPlOBAG00000000809, EPlOBAG00000000810, EPlOBAG00000000814, EPlOBAG00000000815, EPlOBAG00000000817, EPlOBAG00000000818, EPlOBAG00000000820,
EPlOBAG00000000823, EPlOBAG00000000834, EPlOBAG00000000835, EPlOBAG00000000836, EPlOBAG00000000837, EPlOBAG00000000840, EPlOBAG00000000841, EPlOBAG00000000843, EPlOBAG00000000846, EPlOBAG00000000847, EPlOBAG00000000854, EPlOBAG00000000855, EPlOBAG00000000857, EPlOBAG00000000858, EPlOBAG00000000864, EPlOBAG00000000865, EPlOBAG00000000866, EPlOBAG00000000869, EPlOBAG00000000872, EPlOBAG00000000873, EPlOBAG00000000874, EPlOBAG00000000878, EPlOBAG00000000879, EPlOBAG00000000882, EPlOBAG00000000883,
EPlOBAG00000000889, EPlOBAG00000000890, EPlOBAG00000000893, EPlOBAG00000000896, EPlOBAG00000001347, EPlOBAG00000001348, EPlOBAG00000001349, EPlOBAG00000001351, EPlOBAG00000001358, EPlOBAG00000001362, EPlOBAG00000001371, EPlOBAG00000001379, EPlOBAG00000001380, EPlOBAG00000001383, EPlOBAG00000001387, EPlOBAG00000001392, EPlOBAG00000001398, EPlOBAG00000001403, EPlOBAG00000001413, EPlOBAG00000001414, EPlOBAG00000001431, EPlOBAG00000001440, EPlOBAG00000001452, EPlOBAG00000001470, EPlOBAG00000001483,
EPlOBAG00000001591, EPlOBAG00000001724, EPlOBAG00000001873, EPlOBAG00000001878, EPlOBAG00000001879, EPlOBAG00000001880, EPlOBAG00000001888, EPlOBAG00000002125, EPlOBAG00000002239, EPlOBAG00000002303, EPlOBAG00000002307, EPlOBAG00000002354, EPlOBAG00000002375, EPlOBAG00000002401, EPlOBAG00000002412, EPlOBAG00000002437, EPlOBAG00000002606, EPlOBAG00000002721, EPlOBAG00000002756, LSM1, LSM5, MED10, OBART01G00020, OBART01G00270, OBART01G00280,
OBART01G00430, OBART01G00790, OBART01G00920, OBART01G00970, OBART01G00980, OBART01G01670, OBART01G01980, OBART01G02810, OBART01G03240, OBART01G03440, OBART01G03450, OBART01G03480, OBART01G03520, OBART01G03700, OBART01G04290, OBART01G04390, OBART01G04510, OBART01G04640, OBART01G05270, OBART01G05410, OBART01G05500, OBART01G05910, OBART01G06610, OBART01G06800, OBART01G06960,
OBART01G07550, OBART01G08700, OBART01G08760, OBART01G08940, OBART01G09230, OBART01G09330, OBART01G09400, OBART01G09460, OBART01G09480, OBART01G09890, OBART01G09960, OBART01G10000, OBART01G10130, OBART01G10490, OBART01G10790, OBART01G11010, OBART01G11680, OBART01G11970, OBART01G12020, OBART01G12190, OBART01G12870, OBART01G13240, OBART01G13270, OBART01G13780, OBART01G13880,
OBART01G13950, OBART01G13990, OBART01G14000, OBART01G14300, OBART01G14380, OBART01G14980, OBART01G14990, OBART01G15990, OBART01G16420, OBART01G16510, OBART01G16920, OBART01G17190, OBART01G17200, OBART01G18070, OBART01G18230, OBART01G18520, OBART01G18540, OBART01G18750, OBART01G18760, OBART01G18770, OBART01G18950, OBART01G19130, OBART01G19260, OBART01G19360, OBART01G20070,
OBART01G20080, OBART01G20090, OBART01G20160, OBART01G20490, OBART01G20590, OBART01G20920, OBART01G21400, OBART01G21470, OBART01G21680, OBART01G21750, OBART01G21760, OBART01G22090, OBART01G22150, OBART01G22620, OBART01G22790, OBART01G22930, OBART01G22960, OBART01G23040, OBART01G23330, OBART01G23540, OBART01G24180, OBART01G24380, OBART01G24410, OBART01G24430, OBART01G25150,
OBART01G25180, OBART01G25190, OBART01G25300, OBART01G25620, OBART01G25970, OBART01G26090, OBART01G26540, OBART01G26900, OBART01G26910, OBART01G27080, OBART01G27390, OBART01G27920, OBART01G28110, OBART01G28140, OBART01G28460, OBART01G29180, OBART01G29200, OBART01G29260, OBART01G29550, OBART01G29590, OBART01G29640, OBART01G30200, OBART01G30270, OBART01G30660, OBART01G30690,
OBART01G31010, OBART01G31120, OBART01G32350, OBART01G32740, OBART01G32910, OBART01G33740, OBART01G33760, OBART01G34290, OBART01G35710, OBART01G36080, OBART01G36220, OBART01G36260, OBART01G36400, OBART01G36510, OBART01G36730, OBART01G37150, OBART01G37170, OBART01G37270, OBART01G37380, OBART01G38060, OBART01G38340, OBART01G38470, OBART01G38580, OBART01G39120, OBART01G39140,
OBART01G39370, OBART01G39440, OBART01G39770, OBART01G39970, OBART01G40030, OBART01G40310, OBART01G40380, OBART01G40390, OBART01G40430, OBART01G40680, OBART01G41230, OBART01G41380, OBART01G41530, OBART01G41750, OBART01G41770, OBART01G41910, OBART01G41920, OBART01G41960, OBART01G42360, OBART01G42410, OBART01G42740, OBART01G42930, OBART01G43030, OBART01G43070, OBART01G43380,
OBART01G44440, OBART01G44970, OBART01G45120, OBART01G45700, OBART01G45710, OBART02G00080, OBART02G00340, OBART02G00450, OBART02G00640, OBART02G01660, OBART02G02030, OBART02G02220, OBART02G02990, OBART02G03100, OBART02G03850, OBART02G04290, OBART02G04400, OBART02G04430, OBART02G04650, OBART02G05030, OBART02G05270, OBART02G05680, OBART02G05870, OBART02G06090, OBART02G06270,
OBART02G06620, OBART02G07020, OBART02G07460, OBART02G07670, OBART02G08230, OBART02G08940, OBART02G09070, OBART02G10470, OBART02G10510, OBART02G10980, OBART02G11160, OBART02G11330, OBART02G11350, OBART02G12480, OBART02G12530, OBART02G12640, OBART02G13000, OBART02G13010, OBART02G13580, OBART02G14300, OBART02G14420, OBART02G14430, OBART02G15030, OBART02G15680, OBART02G15790,
OBART02G15820, OBART02G15890, OBART02G16110, OBART02G16270, OBART02G16410, OBART02G16940, OBART02G17040, OBART02G17270, OBART02G17680, OBART02G17750, OBART02G17980, OBART02G18160, OBART02G18490, OBART02G18540, OBART02G18980, OBART02G18990, OBART02G19010, OBART02G19020, OBART02G19130, OBART02G19220, OBART02G19230, OBART02G19240, OBART02G19250, OBART02G19270, OBART02G19380,
OBART02G19550, OBART02G19560, OBART02G19630, OBART02G19670, OBART02G19750, OBART02G19760, OBART02G19840, OBART02G19910, OBART02G20100, OBART02G20970, OBART02G21610, OBART02G21620, OBART02G21860, OBART02G22380, OBART02G22490, OBART02G22580, OBART02G22830, OBART02G23100, OBART02G23360, OBART02G23960, OBART02G24010, OBART02G24620, OBART02G24950, OBART02G25680, OBART02G25870,
OBART02G26000, OBART02G26080, OBART02G26140, OBART02G26150, OBART02G26910, OBART02G26980, OBART02G27000, OBART02G27210, OBART02G27780, OBART02G28180, OBART02G28190, OBART02G28470, OBART02G28500, OBART02G28680, OBART02G28750, OBART02G28990, OBART02G29050, OBART02G29220, OBART02G29300, OBART02G29460, OBART02G29810, OBART02G30230, OBART02G30390, OBART02G31440, OBART02G32050,
OBART02G32180, OBART02G32380, OBART02G32460, OBART02G32920, OBART02G33040, OBART02G34160, OBART02G34310, OBART02G34600, OBART02G35080, OBART02G35310, OBART02G35450, OBART02G35520, OBART02G36370, OBART02G36680, OBART02G37040, OBART02G37260, OBART02G37590, OBART02G37840, OBART02G38040, OBART02G38400, OBART03G00320, OBART03G00650, OBART03G01070, OBART03G01090, OBART03G01340,
OBART03G01490, OBART03G01560, OBART03G01640, OBART03G01860, OBART03G02280, OBART03G03060, OBART03G03110, OBART03G03230, OBART03G03870, OBART03G04660, OBART03G05030, OBART03G05340, OBART03G05380, OBART03G05520, OBART03G05610, OBART03G06350, OBART03G06360, OBART03G06510, OBART03G07460, OBART03G08600, OBART03G08710, OBART03G08780, OBART03G10360, OBART03G10390, OBART03G10800,
OBART03G10820, OBART03G11010, OBART03G11020, OBART03G12100, OBART03G12110, OBART03G12250, OBART03G12330, OBART03G12600, OBART03G12860, OBART03G13050, OBART03G13590, OBART03G13810, OBART03G13930, OBART03G14050, OBART03G14100, OBART03G14370, OBART03G14730, OBART03G14770, OBART03G14990, OBART03G15070, OBART03G15310, OBART03G15740, OBART03G16070, OBART03G16180, OBART03G16250,
OBART03G16360, OBART03G16610, OBART03G16660, OBART03G16860, OBART03G16910, OBART03G17380, OBART03G17480, OBART03G17500, OBART03G17750, OBART03G18280, OBART03G18360, OBART03G18370, OBART03G18560, OBART03G18880, OBART03G20230, OBART03G20410, OBART03G20450, OBART03G20550, OBART03G20630, OBART03G20860, OBART03G21240, OBART03G21310, OBART03G21750, OBART03G22130, OBART03G22230,
OBART03G22240, OBART03G22990, OBART03G23040, OBART03G23070, OBART03G23480, OBART03G23550, OBART03G23560, OBART03G23700, OBART03G24720, OBART03G24940, OBART03G25040, OBART03G25050, OBART03G25080, OBART03G25140, OBART03G25320, OBART03G25370, OBART03G25620, OBART03G25710, OBART03G25850, OBART03G25910, OBART03G25990, OBART03G26070, OBART03G26100, OBART03G26110, OBART03G26310,
OBART03G27880, OBART03G28050, OBART03G28060, OBART03G28460, OBART03G28860, OBART03G29260, OBART03G29500, OBART03G30650, OBART03G30960, OBART03G31540, OBART03G31820, OBART03G31910, OBART03G32270, OBART03G32310, OBART03G32390, OBART03G32490, OBART03G32520, OBART03G32560, OBART03G32620, OBART03G32810, OBART03G33840, OBART03G34450, OBART03G34750, OBART03G34760, OBART03G34830,
OBART03G36080, OBART03G36510, OBART03G37030, OBART03G37040, OBART03G37050, OBART03G37420, OBART03G37630, OBART03G37800, OBART03G37840, OBART03G37900, OBART03G38410, OBART03G38830, OBART03G38840, OBART03G38940, OBART03G39060, OBART03G39180, OBART03G39190, OBART03G39210, OBART03G39420, OBART03G39440, OBART03G39710, OBART03G39770, OBART03G39890, OBART03G40020, OBART03G40160,
OBART03G40230, OBART03G40340, OBART03G40350, OBART03G41040, OBART03G41220, OBART03G41230, OBART03G41240, OBART04G00010, OBART04G01360, OBART04G01540, OBART04G01870, OBART04G02130, OBART04G02480, OBART04G02540, OBART04G02850, OBART04G03090, OBART04G03320, OBART04G03600, OBART04G04560, OBART04G04990, OBART04G05000, OBART04G05020, OBART04G05060, OBART04G05190, OBART04G05450,
OBART04G05820, OBART04G06680, OBART04G07150, OBART04G07320, OBART04G07510, OBART04G07540, OBART04G07560, OBART04G07570, OBART04G07900, OBART04G08050, OBART04G08190, OBART04G08200, OBART04G08260, OBART04G08700, OBART04G08880, OBART04G09230, OBART04G09350, OBART04G09580, OBART04G09930, OBART04G10380, OBART04G11620, OBART04G12850, OBART04G12950, OBART04G12970, OBART04G13140,
OBART04G13170, OBART04G13340, OBART04G13360, OBART04G14070, OBART04G14120, OBART04G14150, OBART04G14370, OBART04G14540, OBART04G14600, OBART04G15510, OBART04G15870, OBART04G16050, OBART04G16490, OBART04G16500, OBART04G16890, OBART04G17180, OBART04G17460, OBART04G17800, OBART04G18330, OBART04G18530, OBART04G18880, OBART04G19140, OBART04G19490, OBART04G19500, OBART04G19620,
OBART04G19740, OBART04G19750, OBART04G19760, OBART04G19820, OBART04G19900, OBART04G20100, OBART04G20170, OBART04G20360, OBART04G20410, OBART04G20440, OBART04G21400, OBART04G21660, OBART04G21720, OBART04G21730, OBART04G21850, OBART04G22690, OBART04G22960, OBART04G23010, OBART04G23260, OBART04G23270, OBART04G23380, OBART04G23450, OBART04G23480, OBART04G23700, OBART04G23890,
OBART04G24020, OBART04G24290, OBART04G24410, OBART04G26270, OBART04G26580, OBART04G27330, OBART04G27350, OBART04G27540, OBART04G27970, OBART04G28310, OBART04G28930, OBART04G29460, OBART04G29750, OBART04G29830, OBART04G29880, OBART04G29890, OBART04G30520, OBART05G00010, OBART05G00140, OBART05G00400, OBART05G00730, OBART05G00820, OBART05G01020, OBART05G01450, OBART05G01530,
OBART05G01560, OBART05G01790, OBART05G01830, OBART05G01920, OBART05G01930, OBART05G01980, OBART05G02030, OBART05G02040, OBART05G02250, OBART05G02340, OBART05G02560, OBART05G02740, OBART05G02990, OBART05G03020, OBART05G03060, OBART05G03210, OBART05G03900, OBART05G03980, OBART05G04250, OBART05G04310, OBART05G04500, OBART05G04520, OBART05G04590, OBART05G04840, OBART05G04980,
OBART05G04990, OBART05G05300, OBART05G05680, OBART05G05820, OBART05G06650, OBART05G06860, OBART05G07170, OBART05G07330, OBART05G07720, OBART05G07730, OBART05G07940, OBART05G08300, OBART05G08620, OBART05G09460, OBART05G09760, OBART05G09820, OBART05G09950, OBART05G10730, OBART05G10740, OBART05G11350, OBART05G11470, OBART05G11480, OBART05G11590, OBART05G11630, OBART05G11850,
OBART05G12200, OBART05G12610, OBART05G12700, OBART05G12760, OBART05G13120, OBART05G13250, OBART05G13430, OBART05G13460, OBART05G13520, OBART05G13820, OBART05G13830, OBART05G13950, OBART05G14130, OBART05G14420, OBART05G14900, OBART05G15460, OBART05G15780, OBART05G15950, OBART05G16390, OBART05G16470, OBART05G16530, OBART05G16560, OBART05G16740, OBART05G16940, OBART05G17050,
OBART05G17090, OBART05G17130, OBART05G17160, OBART05G17450, OBART05G17850, OBART05G18510, OBART05G18610, OBART05G18710, OBART05G18890, OBART05G19090, OBART05G19100, OBART05G19430, OBART05G19650, OBART05G19850, OBART05G19860, OBART05G20030, OBART05G20380, OBART05G20480, OBART05G20500, OBART05G20670, OBART05G21080, OBART05G21330, OBART05G21660, OBART05G21790, OBART05G21880,
OBART05G21890, OBART05G22110, OBART05G22550, OBART05G23330, OBART05G23540, OBART05G23550, OBART05G24150, OBART05G24220, OBART05G24280, OBART05G25050, OBART05G25100, OBART05G25390, OBART05G25840, OBART05G26000, OBART05G26020, OBART05G26190, OBART05G26280, OBART05G26450, OBART05G26530, OBART05G26620, OBART05G26910, OBART05G27560, OBART05G27690, OBART05G27790, OBART05G28060,
OBART05G28080, OBART06G00160, OBART06G00970, OBART06G01210, OBART06G01860, OBART06G01890, OBART06G02100, OBART06G02250, OBART06G02710, OBART06G02780, OBART06G02910, OBART06G03260, OBART06G03270, OBART06G03960, OBART06G03970, OBART06G04400, OBART06G04760, OBART06G04770, OBART06G04830, OBART06G05140, OBART06G05700, OBART06G05850, OBART06G06130, OBART06G06160, OBART06G06310,
OBART06G06610, OBART06G06630, OBART06G06840, OBART06G06950, OBART06G06960, OBART06G07090, OBART06G07240, OBART06G07390, OBART06G07620, OBART06G08250, OBART06G08460, OBART06G09210, OBART06G09440, OBART06G09520, OBART06G09540, OBART06G09870, OBART06G09880, OBART06G09910, OBART06G09920, OBART06G10300, OBART06G10310, OBART06G10440, OBART06G10810, OBART06G10830, OBART06G10870,
OBART06G10950, OBART06G11620, OBART06G12280, OBART06G12780, OBART06G12970, OBART06G13150, OBART06G13230, OBART06G13640, OBART06G13690, OBART06G13990, OBART06G14230, OBART06G14350, OBART06G14690, OBART06G14710, OBART06G14890, OBART06G15060, OBART06G15090, OBART06G15170, OBART06G15570, OBART06G15650, OBART06G15670, OBART06G15800, OBART06G15920, OBART06G16880, OBART06G17390,
OBART06G17450, OBART06G17670, OBART06G17890, OBART06G18000, OBART06G18120, OBART06G18150, OBART06G18180, OBART06G18300, OBART06G18680, OBART06G18930, OBART06G18950, OBART06G18970, OBART06G19090, OBART06G19160, OBART06G19320, OBART06G19690, OBART06G19870, OBART06G20180, OBART06G20420, OBART06G20520, OBART06G20870, OBART06G20930, OBART06G21300, OBART06G21370, OBART06G21550,
OBART06G22290, OBART06G22990, OBART06G23080, OBART06G23310, OBART06G23320, OBART06G23330, OBART06G24120, OBART06G24250, OBART06G24750, OBART06G24770, OBART06G25040, OBART06G25050, OBART06G25300, OBART06G26100, OBART06G26350, OBART06G27110, OBART06G27140, OBART06G27180, OBART06G27210, OBART06G27420, OBART06G27950, OBART06G27990, OBART06G28090, OBART06G28230, OBART07G00360,
OBART07G00620, OBART07G01010, OBART07G01070, OBART07G01150, OBART07G01310, OBART07G01560, OBART07G01680, OBART07G01740, OBART07G02420, OBART07G02450, OBART07G02650, OBART07G02780, OBART07G03210, OBART07G03360, OBART07G03490, OBART07G03560, OBART07G03580, OBART07G03780, OBART07G03790, OBART07G03830, OBART07G03890, OBART07G03980, OBART07G04110, OBART07G04360, OBART07G04370,
OBART07G04400, OBART07G04520, OBART07G04540, OBART07G04790, OBART07G04970, OBART07G05060, OBART07G05180, OBART07G05210, OBART07G05370, OBART07G05380, OBART07G05430, OBART07G05700, OBART07G06010, OBART07G06050, OBART07G06060, OBART07G06200, OBART07G06280, OBART07G06770, OBART07G07070, OBART07G07580, OBART07G07830, OBART07G08110, OBART07G08170, OBART07G08270, OBART07G08700,
OBART07G09420, OBART07G09560, OBART07G09660, OBART07G09710, OBART07G09750, OBART07G10540, OBART07G10600, OBART07G10660, OBART07G10780, OBART07G11130, OBART07G11140, OBART07G11240, OBART07G11430, OBART07G11740, OBART07G12030, OBART07G12130, OBART07G12240, OBART07G12260, OBART07G12400, OBART07G12590, OBART07G12920, OBART07G12950, OBART07G12960, OBART07G13440, OBART07G14170,
OBART07G14200, OBART07G15190, OBART07G15460, OBART07G15820, OBART07G16030, OBART07G16040, OBART07G16180, OBART07G16390, OBART07G16990, OBART07G17250, OBART07G17750, OBART07G17760, OBART07G18320, OBART07G18830, OBART07G18970, OBART07G19500, OBART07G19680, OBART07G19770, OBART07G20170, OBART07G20240, OBART07G20980, OBART07G21210, OBART07G21220, OBART07G21350, OBART07G21590,
OBART07G21620, OBART07G21720, OBART07G22230, OBART07G22670, OBART07G22750, OBART07G23150, OBART07G23160, OBART07G23440, OBART07G23520, OBART07G23680, OBART07G23690, OBART07G23920, OBART07G23970, OBART07G23980, OBART07G24120, OBART07G24300, OBART07G25250, OBART07G25280, OBART07G25340, OBART07G25480, OBART07G26040, OBART07G26120, OBART07G26590, OBART07G26600, OBART07G26660,
OBART07G26830, OBART07G27440, OBART07G27470, OBART08G00020, OBART08G00300, OBART08G00850, OBART08G01090, OBART08G01140, OBART08G01340, OBART08G01350, OBART08G01400, OBART08G01620, OBART08G01630, OBART08G01770, OBART08G01920, OBART08G02170, OBART08G02600, OBART08G02850, OBART08G02960, OBART08G03280, OBART08G03790, OBART08G03810, OBART08G04310, OBART08G04480, OBART08G04500,
OBART08G05200, OBART08G05210, OBART08G05220, OBART08G05450, OBART08G05960, OBART08G06040, OBART08G06090, OBART08G06160, OBART08G06460, OBART08G06930, OBART08G07210, OBART08G07220, OBART08G07660, OBART08G08130, OBART08G08240, OBART08G08280, OBART08G08490, OBART08G08530, OBART08G08700, OBART08G08710, OBART08G08750, OBART08G08770, OBART08G08780, OBART08G09000, OBART08G09080,
OBART08G09180, OBART08G09230, OBART08G09240, OBART08G10180, OBART08G10360, OBART08G10690, OBART08G11490, OBART08G11500, OBART08G11620, OBART08G11660, OBART08G12340, OBART08G13420, OBART08G14050, OBART08G14230, OBART08G14610, OBART08G14670, OBART08G14930, OBART08G15170, OBART08G15190, OBART08G15330, OBART08G15410, OBART08G15590, OBART08G16010, OBART08G16040, OBART08G16060,
OBART08G16400, OBART08G16410, OBART08G16440, OBART08G16750, OBART08G16870, OBART08G16880, OBART08G17290, OBART08G17340, OBART08G17690, OBART08G17710, OBART08G17900, OBART08G18250, OBART08G18260, OBART08G18340, OBART08G18360, OBART08G18550, OBART08G18960, OBART08G19030, OBART08G19360, OBART08G19430, OBART08G19780, OBART08G19990, OBART08G20490, OBART08G20730, OBART08G21130,
OBART08G21560, OBART08G21570, OBART08G22330, OBART08G22440, OBART08G23080, OBART08G23250, OBART08G23260, OBART08G23840, OBART09G00370, OBART09G00880, OBART09G01050, OBART09G01290, OBART09G01720, OBART09G01730, OBART09G02230, OBART09G02860, OBART09G03570, OBART09G03590, OBART09G03660, OBART09G03730, OBART09G04150, OBART09G04260, OBART09G04360, OBART09G04450, OBART09G04700,
OBART09G05470, OBART09G05750, OBART09G05820, OBART09G05970, OBART09G06670, OBART09G06770, OBART09G06880, OBART09G07590, OBART09G07760, OBART09G07860, OBART09G08790, OBART09G08830, OBART09G09000, OBART09G09220, OBART09G09660, OBART09G09670, OBART09G09700, OBART09G09710, OBART09G09730, OBART09G09970, OBART09G10020, OBART09G10320, OBART09G10330, OBART09G10580, OBART09G10970,
OBART09G11060, OBART09G11140, OBART09G11270, OBART09G12330, OBART09G12570, OBART09G12700, OBART09G12800, OBART09G12810, OBART09G13270, OBART09G13390, OBART09G13500, OBART09G13510, OBART09G13590, OBART09G13800, OBART09G13840, OBART09G14160, OBART09G14320, OBART09G14330, OBART09G14500, OBART09G15810, OBART09G16180, OBART09G16250, OBART09G16360, OBART09G16370, OBART09G16870,
OBART09G16880, OBART09G16900, OBART09G16920, OBART09G17420, OBART09G17990, OBART09G18250, OBART09G18880, OBART09G18900, OBART09G18960, OBART09G18980, OBART09G19070, OBART09G19240, OBART09G19650, OBART09G19660, OBART09G20180, OBART09G20190, OBART10G00050, OBART10G00120, OBART10G00330, OBART10G00670, OBART10G00810, OBART10G00820, OBART10G01090, OBART10G02290, OBART10G02320,
OBART10G03480, OBART10G03670, OBART10G04560, OBART10G04760, OBART10G04940, OBART10G05560, OBART10G05750, OBART10G05950, OBART10G06090, OBART10G06350, OBART10G06370, OBART10G06380, OBART10G06650, OBART10G06660, OBART10G07150, OBART10G07440, OBART10G07620, OBART10G08180, OBART10G08290, OBART10G08350, OBART10G08570, OBART10G08620, OBART10G09160, OBART10G09840, OBART10G10080,
OBART10G10250, OBART10G10260, OBART10G10390, OBART10G11010, OBART10G11420, OBART10G11460, OBART10G11840, OBART10G12190, OBART10G12300, OBART10G12330, OBART10G12470, OBART10G12600, OBART10G12700, OBART10G12830, OBART10G13330, OBART10G13780, OBART10G14230, OBART10G14300, OBART10G14450, OBART10G14770, OBART10G14840, OBART10G14990, OBART10G15870, OBART10G15920, OBART10G16970,
OBART10G17230, OBART10G17410, OBART10G17780, OBART10G17900, OBART10G18020, OBART10G18300, OBART10G18420, OBART10G18510, OBART10G18680, OBART10G19240, OBART10G19360, OBART11G00070, OBART11G00090, OBART11G00150, OBART11G00190, OBART11G00440, OBART11G00760, OBART11G01020, OBART11G01080, OBART11G01120, OBART11G01210, OBART11G01340, OBART11G01470, OBART11G01510, OBART11G01780,
OBART11G02130, OBART11G02360, OBART11G02470, OBART11G02480, OBART11G02620, OBART11G02870, OBART11G03080, OBART11G03290, OBART11G03340, OBART11G03600, OBART11G03720, OBART11G03740, OBART11G04150, OBART11G04160, OBART11G04180, OBART11G04250, OBART11G04970, OBART11G05130, OBART11G05160, OBART11G05260, OBART11G05690, OBART11G05700, OBART11G05870, OBART11G06150, OBART11G06840,
OBART11G06950, OBART11G07180, OBART11G08110, OBART11G08550, OBART11G08950, OBART11G09240, OBART11G09270, OBART11G09360, OBART11G09700, OBART11G10140, OBART11G10280, OBART11G10560, OBART11G10840, OBART11G10940, OBART11G12190, OBART11G12200, OBART11G12300, OBART11G12790, OBART11G13600, OBART11G13830, OBART11G14200, OBART11G14300, OBART11G14320, OBART11G14530, OBART11G14860,
OBART11G14870, OBART11G15030, OBART11G15100, OBART11G15240, OBART11G15380, OBART11G15990, OBART11G16100, OBART11G16410, OBART11G16420, OBART11G16450, OBART11G16460, OBART11G16470, OBART11G17580, OBART11G17810, OBART11G18310, OBART11G18650, OBART11G18690, OBART11G18890, OBART11G19120, OBART11G19160, OBART11G19170, OBART11G19400, OBART11G20310, OBART11G20480, OBART11G20660,
OBART11G21060, OBART11G21620, OBART11G21920, OBART11G22170, OBART11G22590, OBART11G22940, OBART11G23000, OBART11G23590, OBART11G23640, OBART12G00090, OBART12G00530, OBART12G00580, OBART12G00590, OBART12G00860, OBART12G00940, OBART12G01800, OBART12G01910, OBART12G01920, OBART12G02080, OBART12G02090, OBART12G02260, OBART12G02270, OBART12G02400, OBART12G02630, OBART12G03460,
OBART12G03660, OBART12G03780, OBART12G04010, OBART12G04520, OBART12G04530, OBART12G04820, OBART12G04830, OBART12G05230, OBART12G05430, OBART12G06020, OBART12G06100, OBART12G06530, OBART12G06700, OBART12G06830, OBART12G08500, OBART12G08550, OBART12G08700, OBART12G08840, OBART12G08890, OBART12G09760, OBART12G09770, OBART12G10310, OBART12G10360, OBART12G10410, OBART12G10600,
OBART12G10930, OBART12G11280, OBART12G11650, OBART12G12290, OBART12G12400, OBART12G12500, OBART12G12590, OBART12G12660, OBART12G12720, OBART12G13350, OBART12G13390, OBART12G13440, OBART12G13460, OBART12G13970, OBART12G14320, OBART12G14410, OBART12G14600, OBART12G14650, OBART12G14720, OBART12G14740, OBART12G14820, OBART12G15430, OBART12G15630, OBART12G15720, OBART12G15910,
OBART12G16120, OBART12G16150, OBART12G16220, OBART12G16230, OBART12G16680, OBART12G16750, OBART12G17070, OBART12G17750, OBART12G18050, OBART12G18610, OBART12G18620, OBART12G18730, OBART12G18910, OBART12G19170, OBART12G19440, OBART12G19460, OBART12G19870

Regulon: OBART03G37370 targets
